MapMan bin: Secondary metabolism > terpenoids > carotenoid biosynthesis > apocarotenoids > class-CCD1 carotenoid cleavage dioxygenase
Species: Gossypium hirsutum
Database: MapMan bin assignment (PLAZA 5.0)
Identifier: 9.1.6.3.1
Parent bin: Secondary metabolism > terpenoids > carotenoid biosynthesis > apocarotenoids

Genes assigned to this bin (2):
- Gohir.A08G054300
- Gohir.D08G064000
